Pathway: Valine, leucine and isoleucine biosynthesis - Citrobacter enshiensis
KEGG pathway cens00290
Organism: Citrobacter enshiensis (Prokaryotes > Bacteria > Enterobacteria > Citrobacter)
Projected from a reference pathway through KEGG orthologs, so not all of it need apply to this organism.
Class: Metabolism > Amino acid metabolism

Valine/isoleucine biosynthesis, pyruvate => valine / 2-oxobutanoate => isoleucine (module M00019, complete in this genome)
Step 1: Pyruvate => (S)-2-Acetolactate. (S)-2-Acetolactate + CO2 <=> 2 Pyruvate (R00226, EC 2.2.1.6). Catalysed by acetolactate synthase I/II/III large subunit: ilvB (P2W74_00125), ilvI (P2W74_19150), ilvG (P2W74_23115); acetolactate synthase I/III small subunit: ilvN (P2W74_00130), ilvN (P2W74_19145); acetolactate synthase II small subunit: ilvM (P2W74_23110).
Step 2: (S)-2-Acetolactate <=> 3-Hydroxy-3-methyl-2-oxobutanoic acid (R05071, EC 1.1.1.86). Catalysed by ketol-acid reductoisomerase: ilvC (P2W74_23085).
Step 3: 3-Hydroxy-3-methyl-2-oxobutanoic acid <=> (R)-2,3-Dihydroxy-3-methylbutanoate. (R)-2,3-Dihydroxy-3-methylbutanoate + NADP+ <=> 3-Hydroxy-3-methyl-2-oxobutanoic acid + NADPH + H+ (R04440, EC 1.1.1.86). Catalysed by ketol-acid reductoisomerase: ilvC.
- Alternative to steps 2-3: (S)-2-Acetolactate => (R)-2,3-Dihydroxy-3-methylbutanoate. (R)-2,3-Dihydroxy-3-methylbutanoate + NADP+ <=> (S)-2-Acetolactate + NADPH + H+ (R04439, EC 1.1.1.86). Catalysed by ketol-acid reductoisomerase: ilvC.
Step 4: (R)-2,3-Dihydroxy-3-methylbutanoate => 3-Methyl-2-oxobutanoic acid. (R)-2,3-Dihydroxy-3-methylbutanoate <=> 3-Methyl-2-oxobutanoic acid + H2O (R04441, EC 4.2.1.9). Catalysed by dihydroxy-acid dehydratase: P2W74_01360, ilvD (P2W74_23100).
Step 5: 3-Methyl-2-oxobutanoic acid => L-Valine. L-Valine + 2-Oxoglutarate <=> 3-Methyl-2-oxobutanoic acid + L-Glutamate (R01214, EC 2.6.1.42). Catalysed by branched-chain amino acid aminotransferase: P2W74_23105.
Step 6: New starting compound: 2-Oxobutanoate => (S)-2-Aceto-2-hydroxybutanoate. Pyruvate + 2-Oxobutanoate <=> (S)-2-Aceto-2-hydroxybutanoate + CO2 (R08648, EC 2.2.1.6). Catalysed by acetolactate synthase I/II/III large subunit: ilvB, ilvI, ilvG; acetolactate synthase I/III small subunit: ilvN; acetolactate synthase II small subunit: ilvM.
Step 7: (S)-2-Aceto-2-hydroxybutanoate <=> (R)-3-Hydroxy-3-methyl-2-oxopentanoate (R05069, EC 1.1.1.86). Catalysed by ketol-acid reductoisomerase: ilvC.
Step 8: (R)-3-Hydroxy-3-methyl-2-oxopentanoate <=> (R)-2,3-Dihydroxy-3-methylpentanoate. (R)-2,3-Dihydroxy-3-methylpentanoate + NADP+ <=> (R)-3-Hydroxy-3-methyl-2-oxopentanoate + NADPH + H+ (R05068, EC 1.1.1.86). Catalysed by ketol-acid reductoisomerase: ilvC.
Step 9: (R)-2,3-Dihydroxy-3-methylpentanoate => (S)-3-Methyl-2-oxopentanoic acid. (R)-2,3-Dihydroxy-3-methylpentanoate <=> (S)-3-Methyl-2-oxopentanoic acid + H2O (R05070, EC 4.2.1.9). Catalysed by dihydroxy-acid dehydratase: P2W74_01360, ilvD.
Step 10: (S)-3-Methyl-2-oxopentanoic acid => L-Isoleucine. L-Isoleucine + 2-Oxoglutarate <=> (S)-3-Methyl-2-oxopentanoic acid + L-Glutamate (R02199, EC 2.6.1.42). Catalysed by branched-chain amino acid aminotransferase: P2W74_23105.

Leucine biosynthesis, 2-oxoisovalerate => 2-oxoisocaproate (module M00432, complete in this genome)
Step 1: 3-Methyl-2-oxobutanoic acid + Acetyl-CoA => alpha-Isopropylmalate. alpha-Isopropylmalate + CoA <=> Acetyl-CoA + 3-Methyl-2-oxobutanoic acid + H2O (R01213, EC 2.3.3.13). Catalysed by 2-isopropylmalate synthase: leuA (P2W74_19160).
Step 2: alpha-Isopropylmalate <=> (2R,3S)-3-Isopropylmalate. alpha-Isopropylmalate <=> 2-Isopropylmaleate + H2O (R03968, EC 4.2.1.33). Catalysed by 3-isopropylmalate/(R)-2-methylmalate dehydratase large subunit: leuC (P2W74_19170); 3-isopropylmalate/(R)-2-methylmalate dehydratase small subunit: leuD (P2W74_19175). Then: (2R,3S)-3-Isopropylmalate <=> 2-Isopropylmaleate + H2O (R04001, EC 4.2.1.33). Catalysed by 3-isopropylmalate/(R)-2-methylmalate dehydratase large subunit: leuC; 3-isopropylmalate/(R)-2-methylmalate dehydratase small subunit: leuD.
Step 3: (2R,3S)-3-Isopropylmalate => 4-Methyl-2-oxopentanoate. (2R,3S)-3-Isopropylmalate + NAD+ <=> (2S)-2-Isopropyl-3-oxosuccinate + NADH + H+ (R04426, EC 1.1.1.85). Catalysed by 3-isopropylmalate dehydrogenase: leuB (P2W74_19165). Then: 4-Methyl-2-oxopentanoate + CO2 <=> (2S)-2-Isopropyl-3-oxosuccinate (R01652). Non-enzymatic.

Isoleucine biosynthesis, pyruvate => 2-oxobutanoate (module M00535, partly present)
Step 1: Pyruvate => (R)-2-Methylmalate. Reaction R07399. No gene is listed for this step.
Step 2: (R)-2-Methylmalate => 2-Methylmaleate. (R)-2-Methylmalate <=> 2-Methylmaleate + H2O (R03896, EC 4.2.1.35). Catalysed by 3-isopropylmalate/(R)-2-methylmalate dehydratase large subunit: leuC; 3-isopropylmalate/(R)-2-methylmalate dehydratase small subunit: leuD.
Step 3: 2-Methylmaleate => D-erythro-3-Methylmalate. 2-Methylmaleate + H2O <=> D-erythro-3-Methylmalate (R03898, EC 4.2.1.35). Catalysed by 3-isopropylmalate/(R)-2-methylmalate dehydratase large subunit: leuC; 3-isopropylmalate/(R)-2-methylmalate dehydratase small subunit: leuD.
Step 4: D-erythro-3-Methylmalate => 2-Oxobutanoate. 2-Oxobutanoate + CO2 + NADH + H+ <=> D-erythro-3-Methylmalate + NAD+ (R00994, EC 1.1.1.85). Catalysed by 3-isopropylmalate dehydrogenase: leuB.

Further reactions
- L-Threonine => 2-Oxobutanoate. L-Threonine <=> 2-Oxobutanoate + Ammonia (R00996, EC 4.3.1.19). Catalysed by threonine dehydratase: tdcB (P2W74_02760), ilvA (P2W74_23095).
- 3-Methyl-2-oxobutanoic acid <=> L-Valine. L-Valine + Pyruvate <=> 3-Methyl-2-oxobutanoic acid + L-Alanine (R01215, EC 2.6.1.66). Catalysed by valine--pyruvate aminotransferase: avtA (P2W74_00660); alanine-synthesizing transaminase: alaA (P2W74_07365).
- L-Leucine <=> 4-Methyl-2-oxopentanoate. L-Leucine + 2-Oxoglutarate <=> 4-Methyl-2-oxopentanoate + L-Glutamate (R01090, EC 2.6.1.42). Catalysed by branched-chain amino acid aminotransferase: P2W74_23105.

Modules complete in this genome
- Valine/isoleucine biosynthesis, pyruvate => valine / 2-oxobutanoate => isoleucine (M00019)
- Isoleucine biosynthesis, threonine => 2-oxobutanoate => isoleucine (M00570)
- Leucine biosynthesis, 2-oxoisovalerate => 2-oxoisocaproate (M00432)
